Organism: Devosia geojensis. Proteins placed by automatic annotation (unreviewed entries).

Sub-pathway: (S)-tetrahydrodipicolinate from L-aspartate
Step 1 of 4: aspartate kinase (EC 2.7.2.4). Genes: VE25_17135 (A0A0F5FNZ1)
  L-aspartate + ATP = 4-phospho-L-aspartate + ADP [RHEA:23776]
Step 2 of 4: aspartate-semialdehyde dehydrogenase (EC 1.2.1.11). Genes: asd (VE25_20470, A0A0F5FE43)
  L-aspartate 4-semialdehyde + phosphate + NADP(+) = 4-phospho-L-aspartate + NADPH + H(+) [RHEA:24284]
Step 3 of 4: 4-hydroxy-tetrahydrodipicolinate synthase (EC 4.3.3.7). Genes: dapA (VE25_00535, A0A0F5FXU8)
  L-aspartate 4-semialdehyde + pyruvate = (2S,4S)-4-hydroxy-2,3,4,5-tetrahydrodipicolinate + H2O + H(+) [RHEA:34171]
Step 4 of 4: 4-hydroxy-tetrahydrodipicolinate reductase (EC 1.17.1.8). Genes: dapB (VE25_01010, A0A0F5FXR2)
  (S)-2,3,4,5-tetrahydrodipicolinate + NADP(+) + H2O = (2S,4S)-4-hydroxy-2,3,4,5-tetrahydrodipicolinate + NADPH + H(+) [RHEA:35331]
  (S)-2,3,4,5-tetrahydrodipicolinate + NAD(+) + H2O = (2S,4S)-4-hydroxy-2,3,4,5-tetrahydrodipicolinate + NADH + H(+) [RHEA:35323]

Sub-pathway: LL-2,6-diaminopimelate from (S)-tetrahydrodipicolinate (succinylase route)
Step 1 of 3: 2,3,4,5-tetrahydropyridine-2,6-dicarboxylate N-succinyltransferase (EC 2.3.1.117). Genes: dapD (VE25_03720, A0A0F5FXB2)
  (S)-2,3,4,5-tetrahydrodipicolinate + succinyl-CoA + H2O = (S)-2-succinylamino-6-oxoheptanedioate + CoA [RHEA:17325]
Step 3 of 3: succinyl-diaminopimelate desuccinylase (EC 3.5.1.18). Genes: dapE (VE25_03710, A0A0F5FWH8)
  N-succinyl-(2S,6S)-2,6-diaminopimelate + H2O = (2S,6S)-2,6-diaminopimelate + succinate [RHEA:22608]

Sub-pathway: DL-2,6-diaminopimelate from LL-2,6-diaminopimelate
Step 1 of 1: diaminopimelate epimerase (EC 5.1.1.7). Genes: dapF (VE25_10525, A0A0F5FSP0)
  (2S,6S)-2,6-diaminopimelate = meso-2,6-diaminopimelate [RHEA:15393]

Sub-pathway: L-lysine from DL-2,6-diaminopimelate
Step 1 of 1: diaminopimelate decarboxylase (EC 4.1.1.20). Genes: lysA (VE25_06275, A0A0F5FWV0), lysA (VE25_02110, A0A0F5FXX1)
  meso-2,6-diaminopimelate + H(+) = L-lysine + CO2 [RHEA:15101]

Pathway: L-lysine biosynthesis via DAP pathway (amino-acid biosynthesis) in Devosia geojensis.
